A KEGG organism pathway
Organism: Flagellimonas maritima (Prokaryotes > Bacteria > Bacteroidota > Flagellimonas)
Derived from the reference map by orthology, which does not show that the pathway is active here.

[Genes]
* HME9304_03370: Bile acid 7-dehydroxylase 1/3 [K04708; EC 1.1.1.102]
* srfJ (HME9304_00524): Glucosylceramidase [K01201; EC 3.2.1.45]
* hutH (HME9304_01984): Histidine ammonia-lyase [K01745; EC 4.3.1.3]

Name of this pathway: Cornified envelope formation - Flagellimonas maritima
KEGG pathway spon04382
Class: Organismal Systems > Development and regeneration
